Pathway: Glycosaminoglycan biosynthesis - heparan sulfate / heparin - Boleophthalmus pectinirostris (great blue-spotted mudskipper)
KEGG pathway bpec00534
Organism: Boleophthalmus pectinirostris (great blue-spotted mudskipper) (Eukaryotes > Animals > Fishes > other Teleostei)
The steps and any description are KEGG's general ones. This genome's genes are matched to them by orthology.
Class: Metabolism > Glycan biosynthesis and metabolism

Glycosaminoglycan biosynthesis, linkage tetrasaccharide (module M00057, complete in this genome)
Step 1: [Protein]-L-serine => (Xyl)1 (Ser)1. UDP-D-xylose + [Protein]-L-serine <=> UDP + G00154 (R05925, EC 2.4.2.26). Catalysed by protein xylosyltransferase: 110154460, xylt2 (110158203), xylt1 (110175714).
Step 2: (Xyl)1 (Ser)1 => (Gal)1 (Xyl)1 (Ser)1. UDP-D-galactose + G00154 <=> UDP + G00155 (R05926, EC 2.4.1.133). Catalysed by xylosylprotein 4-beta-galactosyltransferase: b4galt7 (110166076).
Step 3: (Gal)1 (Xyl)1 (Ser)1 => (Gal)2 (Xyl)1 (Ser)1. UDP-D-galactose + G00155 <=> UDP + G00156 (R05927, EC 2.4.1.134). Catalysed by galactosylxylosylprotein 3-beta-galactosyltransferase: b3galt6 (110165823).
Step 4: (Gal)2 (Xyl)1 (Ser)1 => (Gal)2 (GlcA)1 (Xyl)1 (Ser)1. UDP-D-glucuronate + G00156 <=> UDP + G00157 (R05928, EC 2.4.1.135). Catalysed by galactosylgalactosylxylosylprotein 3-beta-glucuronosyltransferase 3: b3gat3 (110156246).

Glycosaminoglycan biosynthesis, heparan sulfate backbone (module M00059, complete in this genome)
Step 1: (Gal)2 (GlcA)1 (Xyl)1 (Ser)1 => (Gal)2 (GlcA)1 (GlcNAc)1 (Xyl)1 (Ser)1. UDP-N-acetyl-D-glucosamine + G00157 <=> UDP + G00162 (R05930, EC 2.4.1.223). Catalysed by alpha-1,4-N-acetylglucosaminyltransferase EXTL2: extl2 (110158086); alpha-1,4-N-acetylglucosaminyltransferase EXTL3: extl3 (110164237).
Step 2: (Gal)2 (GlcA)1 (GlcNAc)1 (Xyl)1 (Ser)1 => (Gal)2 (GlcA)2 (GlcNAc)1 (Xyl)1 (Ser)1. UDP-D-glucuronate + G00162 <=> UDP + G00163 (R05935, EC 2.4.1.225). Catalysed by glucuronyl/N-acetylglucosaminyl transferase EXT1: ext1c (110153759), 110156338, 110171534, ext1b (110173279); glucuronyl/N-acetylglucosaminyl transferase EXT2: ext2 (110172856).
Step 3: (Gal)2 (GlcA)2 (GlcNAc)1 (Xyl)1 (Ser)1 => (Gal)2 (GlcA)2 (GlcNAc)2 (Xyl)1 (Ser)1. UDP-N-acetyl-D-glucosamine + G00163 <=> UDP + G00164 (R05936, EC 2.4.1.224). Catalysed by alpha-1,4-N-acetylglucosaminyltransferase EXTL3: extl3.

Further reactions
  G00164 + UDP-D-glucuronate <=> G00165 + UDP (R10138, EC 2.4.1.225). Catalysed by glucuronyl/N-acetylglucosaminyl transferase EXT1: ext1c, 110156338, 110171534, ext1b; glucuronyl/N-acetylglucosaminyl transferase EXT2: ext2.
  G00165 + UDP-N-acetyl-D-glucosamine <=> G13062 + UDP (R10139, EC 2.4.1.224). Catalysed by glucuronyl/N-acetylglucosaminyl transferase EXT1: ext1c, 110156338, 110171534, ext1b; glucuronyl/N-acetylglucosaminyl transferase EXT2: ext2.

Other genes on the map
  hs3st1 (110158917): heparan sulfate glucosamine 3-O-sulfotransferase 1 [K01024; EC 2.8.2.23]
  hs3st1l1 (110161364): heparan sulfate glucosamine 3-O-sulfotransferase 1-like [K01024; EC 2.8.2.23]
  hs3st1l2 (110172130): heparan sulfate glucosamine 3-O-sulfotransferase 1-like [K01024; EC 2.8.2.23]
  glceb (110174517): D-glucuronyl C5-epimerase [K01793; EC 5.1.3.17]
  hs2st1a (110153367): heparan sulfate 2-O-sulfotransferase 1 [K02513; EC 2.8.2.-]
  hs2st1b (110154787): heparan sulfate 2-O-sulfotransferase 1-like [K02513; EC 2.8.2.-]
  hs6st1a (110153653): LOW QUALITY PROTEIN: heparan-sulfate 6-O-sulfotransferase 1-A-like [K02514; EC 2.8.2.-]
  110157628: bifunctional heparan sulfate N-deacetylase\/N-sulfotransferase 1-like [K02576; EC 3.5.1.-, 2.8.2.8]
  ndst2a (110156999): bifunctional heparan sulfate N-deacetylase\/N-sulfotransferase 2-like [K02577; EC 3.5.1.-, 2.8.2.8]
  ndst3 (110165310): bifunctional heparan sulfate N-deacetylase\/N-sulfotransferase 4-like [K02579; EC 3.5.1.-, 2.8.2.8]
  110159637: heparan sulfate glucosamine 3-O-sulfotransferase 2-like [K07808; EC 2.8.2.29]
  hs3st3l (110163912): heparan sulfate glucosamine 3-O-sulfotransferase 2-like [K07808, K07809; EC 2.8.2.29, 2.8.2.30]
  hs3st2 (110169180): heparan sulfate glucosamine 3-O-sulfotransferase 2-like [K07808; EC 2.8.2.29]
  hs3st3b1b (110154224): heparan sulfate glucosamine 3-O-sulfotransferase 3B1-like [K07809; EC 2.8.2.30]
  110154334: heparan sulfate glucosamine 3-O-sulfotransferase 3A1-like [K07809; EC 2.8.2.30]
  hs3st3b1a (110167236): heparan sulfate glucosamine 3-O-sulfotransferase 3B1-like [K07809; EC 2.8.2.30]
  110168826: heparan sulfate glucosamine 3-O-sulfotransferase 4-like [K07809; EC 2.8.2.30]
  hs6st2 (110158941): heparan-sulfate 6-O-sulfotransferase 2-like [K08102; EC 2.8.2.-]
  110153320: heparan-sulfate 6-O-sulfotransferase 3-like [K08103; EC 2.8.2.-]
  hs6st3b (110173224): heparan-sulfate 6-O-sulfotransferase 3 [K08103; EC 2.8.2.-]
  hs3st5 (110155521): heparan sulfate glucosamine 3-O-sulfotransferase 5 [K08104; EC 2.8.2.23]

Modules complete in this genome
  Glycosaminoglycan biosynthesis, linkage tetrasaccharide (M00057)
  Glycosaminoglycan biosynthesis, heparan sulfate backbone (M00059)
